Threonine and Lysine Metabolism in Buchnera aphidicola Cinara confinis BCiconfinis
Subsystem of EMBL GEMs Buchnera aphidicola Cinara confinis BCiconfinis, a genome-scale metabolic model of Buchnera aphidicola Cinara confinis BCiconfinis. It holds 13 reactions and 9 genes.
The model file names no subsystems; reactions are grouped by the subsystem or pathway that their identifiers have in BiGG, VMH, KEGG or MetaCyc, so a group may be only a fragment of its pathway.

1. Aspartate kinase, EC 2.7.2.4
   L-Aspartate + ATP ⇌ 4-Phospho-L-aspartate + ADP  (cytosol)
   Genes: WP_075431818.1

2. Aspartate-semialdehyde dehydrogenase, EC 1.2.1.11
   L-Aspartate 4-semialdehyde + NADP+ + Phosphate ⇌ 4-Phospho-L-aspartate + H+ + NADPH  (cytosol)
   Genes: WP_075432071.1

3. L-allo-threonine dehydrogenase, EC 1.1.1.381
   L-Allo-threonine + NADP+ ⇌ L-2-Amino-3-oxobutanoate + H+ + NADPH  (cytosol)

4. Homoserine dehydrogenase (NADPH), EC 1.1.1.3
   L-Homoserine + NADP+ ⇌ L-Aspartate 4-semialdehyde + H+ + NADPH  (cytosol)
   Genes: WP_075431818.1

5. Dihydrodipicolinate synthase
   L-Aspartate 4-semialdehyde + Pyruvate → 2,3-Dihydrodipicolinate + H+ + 2 H2O  (cytosol)
   Genes: WP_075431702.1

6. Dihydrodipicolinate reductase (NADPH), EC 1.3.1.26
   2,3-Dihydrodipicolinate + H+ + NADPH → NADP+ + 2,3,4,5-Tetrahydrodipicolinate  (cytosol)
   Genes: WP_075431761.1

7. Tetrahydrodipicolinate succinylase, EC 2.3.1.117
   H2O + Succinyl-CoA + 2,3,4,5-Tetrahydrodipicolinate → CoA + N-Succinyl-2-L-amino-6-oxoheptanedioate  (cytosol)
   Genes: WP_075431843.1

8. Succinyldiaminopimelate transaminase, EC 2.6.1.17
   2-Oxoglutarate + N-Succinyl-LL-2,6-diaminoheptanedioate ⇌ L-Glutamate + N-Succinyl-2-L-amino-6-oxoheptanedioate  (cytosol)

9. Homoserine kinase, EC 2.7.1.39
   ATP + L-Homoserine → ADP + H+ + O-Phospho-L-homoserine  (cytosol)
   Genes: WP_075431816.1

10. Threonine synthase, EC 4.2.3.1
   H2O + O-Phospho-L-homoserine → Phosphate + L-Threonine  (cytosol)
   Genes: WP_075431814.1

11. Succinyl-diaminopimelate desuccinylase, EC 3.5.1.18
   H2O + N-Succinyl-LL-2,6-diaminoheptanedioate → LL-2,6-Diaminoheptanedioate + Succinate  (cytosol)
   Genes: WP_075431700.1

12. Diaminopimelate epimerase, EC 5.1.1.7
   LL-2,6-Diaminoheptanedioate ⇌ Meso-2,6-Diaminoheptanedioate  (cytosol)

13. Diaminopimelate decarboxylase, EC 4.1.1.20
   Meso-2,6-Diaminoheptanedioate + H+ → CO2 + L-Lysine  (cytosol)
   Genes: WP_075432060.1

Genes: WP_075432071.1, WP_075431818.1, WP_075432060.1, WP_075431761.1, WP_075431702.1, WP_075431816.1, WP_075431700.1, WP_075431843.1, WP_075431814.1